L-homocysteine biosynthesis in Vannielia litorea

Class: Amino-acid biosynthesis. Proteins placed by automatic annotation (unreviewed entries).

Sub-pathway: L-homocysteine from S-adenosyl-L-homocysteine
Step 1 of 1: adenosylhomocysteinase (EC 3.13.2.1). Genes: ahcY (SAMN05444002_3479, A0A1N6HL45)
  S-adenosyl-L-homocysteine + H2O = L-homocysteine + adenosine [RHEA:21708]
